Chorismate biosynthesis in Nitrosarchaeum koreense MY1

Class: Metabolic intermediate biosynthesis. Proteins placed by automatic annotation (unreviewed entries).

Sub-pathway: chorismate from D-erythrose 4-phosphate and phosphoenolpyruvate
Step 3 of 7: 3-dehydroquinate dehydratase (EC 4.2.1.10). Genes: aroD (MY1_0540, F9CVK4)
  3-dehydroquinate = 3-dehydroshikimate + H2O [RHEA:21096]
Step 4 of 7: shikimate dehydrogenase (NADP(+)) (EC 1.1.1.25). Genes: aroE (MY1_0539, F9CVK3)
  shikimate + NADP(+) = 3-dehydroshikimate + NADPH + H(+) [RHEA:17737]
Step 5 of 7: shikimate kinase (EC 2.7.1.71). Genes: aroK (MY1_0538, F9CVK2)
  shikimate + ATP = 3-phosphoshikimate + ADP + H(+) [RHEA:13121]
Step 6 of 7: 3-phosphoshikimate 1-carboxyvinyltransferase (EC 2.5.1.19). Genes: aroA (MY1_0537, F9CVK1)
  3-phosphoshikimate + phosphoenolpyruvate = 5-O-(1-carboxyvinyl)-3-phosphoshikimate + phosphate [RHEA:21256]
Step 7 of 7: chorismate synthase (EC 4.2.3.5). Genes: aroC (MY1_0536, F9CVK0)
  5-O-(1-carboxyvinyl)-3-phosphoshikimate = chorismate + phosphate [RHEA:21020]
